Organism: Caldicellulosiruptor changbaiensis. Proteins placed by automatic annotation (unreviewed entries).

Sub-pathway: 5-aminolevulinate from L-glutamyl-tRNA(Glu)
Step 1 of 2: glutamyl-tRNA reductase (EC 1.2.1.70). Genes: hemA (ELD05_08095, A0A3T0D6F6)
  (S)-4-amino-5-oxopentanoate + tRNA(Glu) + NADP(+) = L-glutamyl-tRNA(Glu) + NADPH + H(+) [RHEA:12344]
Step 2 of 2: glutamate-1-semialdehyde 2,1-aminomutase (EC 5.4.3.8). Genes: hemL (ELD05_08070, A0A3T0D6E3)
  (S)-4-amino-5-oxopentanoate = 5-aminolevulinate [RHEA:14265]

Sub-pathway: coproporphyrinogen-III from 5-aminolevulinate
Step 1 of 4: porphobilinogen synthase (EC 4.2.1.24). Genes: hemB (ELD05_08075, A0A3T0D6C8)
  2 5-aminolevulinate = porphobilinogen + 2 H2O + H(+) [RHEA:24064]

Pathway: protoporphyrin-IX biosynthesis (porphyrin-containing compound metabolism) in Caldicellulosiruptor changbaiensis.
